Phosphotransferase system (PTS) - Alkalilimnicola ehrlichii
KEGG pathway aeh02060
Organism: Alkalilimnicola ehrlichii (Prokaryotes > Bacteria > other Gammaproteobacteria > Alkalilimnicola)
The steps and any description are KEGG's general ones. This genome's genes are matched to them by orthology.
Class: Environmental Information Processing > Membrane transport

The phosphoenolpyruvate (PEP)-dependent phosphotransferase system (PTS) is a major mechanism used by bacteria for uptake of carbohydrates, particularly hexoses, hexitols, and disaccharides, where the source of energy is from PEP. The PTS consists of two general components, enzyme I (EI) and histidine phosphocarrier protein (HPr), and of membrane-bound sugar specific permeases (enzymes II). Each enzyme II (EII) complex consists of one or two hydrophobic integral membrane domains (domains C and D) and two hydrophilic domains (domains A and B). EII complexes may exist as distinct proteins or as a single multidomain protein. The PTS catalyzes the uptake of carbohydrates and their conversion into their respective phosphoesters during transport. There are four successive phosphoryl transfers in the PTS. Initial autophosphorylation of EI, using PEP as a substrate, is followed by transfer of the phosphoryl group from EI to HPr. EIIA catalyzes the self-phosphoryl transfer from HPr after which the phosphoryl group is transferred to histidine or cysteine residues of EIIB. The sugar is transported through the membrane-bound EIIC and is phosphorylated by the appropriate sugar-specific EIIB.

## Interactions and regulation (reference wiring, genes placed by orthology)
Key: -> activation, -| inhibition, => induced expression, =| repressed expression, --- binding, -+- dissociation, ..> indirect effect, -/- lost interaction, ... state change.
Mlg_1177 [ptsI] -> Mlg_2234 [ptsH] (phosphorylation)
Nitrogen is linked to Mlg_2232 [ptsN] (relation type not given)

## Genes
Mlg_1177: phosphoenolpyruvate--protein phosphotransferase [K08483; EC 2.7.3.9]
Mlg_2234: phosphocarrier, HPr family [K02784]
Mlg_0428: PTSINtr with GAF domain, PtsP [K08484; EC 2.7.3.9]
Mlg_2232: PTS IIA-like nitrogen-regulatory protein PtsN [K02806; EC 2.7.1.-]

## Compounds on the reference map, across all species
Pyruvate; D-Glucose; Ascorbate; Phosphoenolpyruvate; Sucrose; D-Glucose 6-phosphate; D-Fructose; D-Galactose; N-Acetyl-D-glucosamine; D-Mannose; Cellobiose; Maltose; Lactose; D-Mannose 6-phosphate; D-Glucosamine; D-Glucosamine 6-phosphate; N-Acetyl-D-glucosamine 6-phosphate; Mannitol; D-Mannitol 1-phosphate; alpha,alpha'-Trehalose 6-phosphate; Nitrogen; D-Sorbitol; alpha,alpha-Trehalose; D-Fructose 1-phosphate; Sorbitol 6-phosphate; D-Galactose 6-phosphate; N-Acetyl-D-galactosamine; Salicin; Sorbose; Chitobiose; Galactitol; D-Glucoside; D-Galactosamine; N-Acetylmuramate; Sorbose 1-phosphate; Maltose 6'-phosphate; 2-Amino-2-deoxy-D-gluconate; 6-Phospho-beta-D-glucosyl-(1,4)-D-glucose; Lactose 6'-phosphate; Arbutin; Arbutin 6-phosphate; Salicin 6-phosphate; Galactitol 1-phosphate; N-Acetyl-D-galactosamine 6-phosphate; D-Galactosamine 6-phosphate; 2-O-(alpha-D-Mannosyl)-D-glycerate; L-Ascorbate 6-phosphate; Fructoselysine; Fructoselysine 6-phosphate; Sucrose 6-phosphate; N-Acetylmuramic acid 6-phosphate; 2-O-(6-Phospho-alpha-mannosyl)-D-glycerate; D-Glucosaminate-6-phosphate; Glucoselysine; Glucoselysine-6-phosphate; N,N'-Diacetylchitobiose 6'-phosphate
